Ectoine biosynthesis in Eubacterium aggregans

Class: Amine and polyamine biosynthesis. Proteins placed by automatic annotation (unreviewed entries).

Sub-pathway: L-ectoine from L-aspartate 4-semialdehyde
Step 1 of 3: diaminobutyrate--2-oxoglutarate transaminase (EC 2.6.1.76). Genes: SAMN04515656_11930 (A0A1H4D0E4)
  L-2,4-diaminobutanoate + 2-oxoglutarate = L-aspartate 4-semialdehyde + L-glutamate [RHEA:11160]
